# Histidine metabolism - Moorena producens
KEGG pathway mpro00340
Organism: Moorena producens (Prokaryotes > Bacteria > Cyanobacteriota > Moorena)
Genes are placed on KEGG's reference pathway by orthology. The organism may not use every step.
Class: Metabolism > Amino acid metabolism

Histidine biosynthesis, PRPP => histidine (module M00026, partly present):
(1) 5-Phospho-alpha-D-ribose 1-diphosphate <=> 1-(5-Phospho-D-ribosyl)-ATP. 1-(5-Phospho-D-ribosyl)-ATP + Diphosphate <=> ATP + 5-Phospho-alpha-D-ribose 1-diphosphate (R01071, EC 2.4.2.17). Catalysed by ATP phosphoribosyltransferase: BJP34_06780; ATP phosphoribosyltransferase regulatory subunit: BJP34_18530.
(2) 1-(5-Phospho-D-ribosyl)-ATP => Phosphoribosyl-AMP. 1-(5-Phospho-D-ribosyl)-ATP + H2O <=> Phosphoribosyl-AMP + Diphosphate (R04035, EC 3.6.1.31). Catalysed by phosphoribosyl-AMP cyclohydrolase / phosphoribosyl-ATP pyrophosphohydrolase: BJP34_24745.
(3) Phosphoribosyl-AMP => 5-(5-Phospho-D-ribosylaminoformimino)-1-(5-phosphoribosyl)-imidazole-4-carboxamide. Phosphoribosyl-AMP + H2O <=> 5-(5-Phospho-D-ribosylaminoformimino)-1-(5-phosphoribosyl)-imidazole-4-carboxamide (R04037, EC 3.5.4.19). Catalysed by phosphoribosyl-AMP cyclohydrolase / phosphoribosyl-ATP pyrophosphohydrolase: BJP34_24745.
(4) 5-(5-Phospho-D-ribosylaminoformimino)-1-(5-phosphoribosyl)-imidazole-4-carboxamide <=> N-(5'-Phospho-D-1'-ribulosylformimino)-5-amino-1-(5''-phospho-D-ribosyl)-4-imidazolecarboxamide (R04640, EC 5.3.1.16). Catalysed by phosphoribosylformimino-5-aminoimidazole carboxamide ribotide isomerase: BJP34_28435.
(5) N-(5'-Phospho-D-1'-ribulosylformimino)-5-amino-1-(5''-phospho-D-ribosyl)-4-imidazolecarboxamide => D-erythro-1-(Imidazol-4-yl)glycerol 3-phosphate. N-(5'-Phospho-D-1'-ribulosylformimino)-5-amino-1-(5''-phospho-D-ribosyl)-4-imidazolecarboxamide + L-Glutamine <=> D-erythro-1-(Imidazol-4-yl)glycerol 3-phosphate + 1-(5'-Phosphoribosyl)-5-amino-4-imidazolecarboxamide + L-Glutamate (R04558, EC 4.3.2.10). Catalysed by imidazole glycerol-phosphate synthase subunit HisF: BJP34_08165, BJP34_35190; imidazole glycerol-phosphate synthase subunit HisH: BJP34_28625, BJP34_35195.
(6) D-erythro-1-(Imidazol-4-yl)glycerol 3-phosphate => 3-(Imidazol-4-yl)-2-oxopropyl phosphate. D-erythro-1-(Imidazol-4-yl)glycerol 3-phosphate <=> 3-(Imidazol-4-yl)-2-oxopropyl phosphate + H2O (R03457, EC 4.2.1.19). Catalysed by imidazoleglycerol-phosphate dehydratase: BJP34_05760.
(7) 3-(Imidazol-4-yl)-2-oxopropyl phosphate <=> L-Histidinol phosphate. L-Histidinol phosphate + 2-Oxoglutarate <=> 3-(Imidazol-4-yl)-2-oxopropyl phosphate + L-Glutamate (R03243, EC 2.6.1.9). Catalysed by histidinol-phosphate aminotransferase: BJP34_25555.
(8) L-Histidinol phosphate => L-Histidinol. Reaction R03013. No gene is listed for this step.
(9) L-Histidinol => L-Histidinal. L-Histidinol + NAD+ <=> L-Histidinal + NADH + H+ (R03012, EC 1.1.1.23). Catalysed by histidinol dehydrogenase: BJP34_20520.
(10) L-Histidinal => L-Histidine. L-Histidinal + H2O + NAD+ <=> L-Histidine + NADH + H+ (R01163, EC 1.1.1.23). Catalysed by histidinol dehydrogenase: BJP34_20520.

Further reactions:
  L-Histidine => Hercynine. L-Histidine + 3 S-Adenosyl-L-methionine + H+ <=> Hercynine + 3 S-Adenosyl-L-homocysteine (R01169, EC 2.1.1.44). Catalysed by L-histidine Nalpha-methyltransferase: BJP34_31470.
  Imidazole-4-acetaldehyde => Imidazole-4-acetate. Imidazole-4-acetaldehyde + NAD+ + H2O <=> Imidazole-4-acetate + NADH + H+ (R04065, EC 1.2.1.3). Catalysed by aldehyde dehydrogenase (NAD+): BJP34_10025, BJP34_23735.
  N-Formyl-L-aspartate => L-Aspartate. N-Formyl-L-aspartate + H2O <=> Formate + L-Aspartate (R00526, EC 3.5.1.15). Catalysed by aspartoacylase: BJP34_20735.
  N-Methylhistamine => Methylimidazole acetaldehyde. N-Methylhistamine + H2O + Oxygen <=> Methylimidazole acetaldehyde + Ammonia + Hydrogen peroxide (R04674, EC 1.4.3.4). Catalysed by monoamine oxidase: BJP34_27230.
